Lipoprotein biosynthesis (N-acyl transfer) in Cellulosimicrobium protaetiae

Class: Protein modification. Proteins placed by automatic annotation (unreviewed entries).

Member: apolipoprotein N-acyltransferase (EC 2.3.1.269). Genes: lnt (FIC82_011980, A0A6M5UM43)
  N-terminal S-1,2-diacyl-sn-glyceryl-L-cysteinyl-[lipoprotein] + a glycerophospholipid = N-acyl-S-1,2-diacyl-sn-glyceryl-L-cysteinyl-[lipoprotein] + a 2-acyl-sn-glycero-3-phospholipid + H(+) [RHEA:48228]
